A KEGG organism pathway
Organism: Thermoanaerobacter wiegelii (Prokaryotes > Bacteria > Clostridia > Thermoanaerobacter)
The steps and any description are KEGG's general ones. This genome's genes are matched to them by orthology.

Interactions and regulation (reference wiring, genes placed by orthology):
  Cobamide coenzyme binds Thewi_2328 [MMAA].

Genes:
  Thewi_2328: LAO/AO transport system ATPase [K07588; EC 3.6.5.-]
  Thewi_1765: homocysteine S-methyltransferase [K00548; EC 2.1.1.13]

This pathway is Cobalamin transport and metabolism - Thermoanaerobacter wiegelii.
KEGG pathway twi04980
Class: Organismal Systems > Digestive system
